Dmac1
Organism: Mus musculus (translated from human by orthology)
Evidence: text mining, prediction, high-throughput screens or automatic expansion of pathway diagrams; not curated as such by hand
Identifier: Q9CQ00
Protein name: Distal membrane-arm assembly complex protein 1

Text-mined or predicted regulation:
- Transcription factors without a cited paper, each regulates transcription of Dmac1: Cebpa, Ctcf, Egr1, Esr1, Ets1, Foxa1, Mitf, Prdm14, Sox2, Stat1, Tal1, Tp53 [PAZAR, DoRothEA confidence D]; Hes1 [ReMap, DoRothEA confidence D]